# Selenocompound metabolism - Serratia sarumanii
KEGG pathway ssar00450
Organism: Serratia sarumanii (Prokaryotes > Bacteria > Enterobacteria > Serratia)
The steps and any description are KEGG's general ones. This genome's genes are matched to them by orthology.
Only part of this genome's gene assignments is listed here.
Class: Metabolism > Metabolism of other amino acids

[Reactions]
* L-Selenocysteine => L-Alanine + Hydrogen selenide. L-Selenocysteine + Reduced acceptor <=> Hydrogen selenide + L-Alanine + Acceptor (R03599, EC 4.4.1.16). Catalysed by cysteine desulfurase / selenocysteine lyase: sufS (SSARUM_002107).
* Hydrogen selenide => Selenophosphoric acid. ATP + Hydrogen selenide + H2O <=> AMP + Selenophosphoric acid + Orthophosphate (R03595, EC 2.7.9.3). Catalysed by selenide, water dikinase: selD (SSARUM_002648).
* L-Seryl-tRNA(Sec) + Selenophosphoric acid => L-Selenocysteinyl-tRNA(Sec). L-Seryl-tRNA(Sec) + Selenophosphoric acid <=> L-Selenocysteinyl-tRNA(Sec) + Orthophosphate (R08219, EC 2.9.1.1). Catalysed by L-seryl-tRNA(Ser) seleniumtransferase: selA (SSARUM_000047), SSARUM_004241.
* Selenate => Adenylyl selenate. ATP + Selenate <=> Diphosphate + Adenylyl selenate (R04929, EC 2.7.7.4). Catalysed by sulfate adenylyltransferase subunit 1: cysN (SSARUM_000741); sulfate adenylyltransferase subunit 2: cysD (SSARUM_000740).
* Se-Methyl-L-selenocysteine => Methaneselenol. Se-Methyl-L-selenocysteine + H2O <=> Pyruvate + Ammonia + Methaneselenol (R09366, EC 4.4.1.1). Catalysed by cystathionine gamma-lyase: SSARUM_001566.
* L-Selenocysteine => L-Selenocystathionine. O-Phosphorylhomoserine + L-Selenocysteine <=> L-Selenocystathionine + Orthophosphate (R04944, EC 2.5.1.48). Catalysed by cystathionine gamma-synthase: metB (SSARUM_004646).
* L-Selenocystathionine => Selenohomocysteine. L-Selenocystathionine + H2O <=> Selenohomocysteine + Ammonia + Pyruvate (R04941, EC 4.4.1.13). Catalysed by cysteine-S-conjugate beta-lyase: metC (SSARUM_004073); cysteine-S-conjugate beta-lyase: SSARUM_002180, SSARUM_002718, SSARUM_004423.
* Selenohomocysteine => L-Selenomethionine. Selenohomocysteine + 5-Methyltetrahydropteroyltri-L-glutamate <=> L-Selenomethionine + Tetrahydropteroyltri-L-glutamate (R09365, EC 2.1.1.13, 2.1.1.14). Catalysed by 5-methyltetrahydrofolate--homocysteine methyltransferase: metH (SSARUM_004353); 5-methyltetrahydropteroyltriglutamate--homocysteine methyltransferase: metE (SSARUM_000199), SSARUM_003942.
* L-Selenomethionine => Methaneselenol. L-Selenomethionine + H2O <=> Methaneselenol + Ammonia + 2-Oxobutanoate (R04770, EC 4.4.1.1). Catalysed by cystathionine gamma-lyase: SSARUM_001566.
* L-Selenomethionine => Selenomethionyl-tRNA(Met). ATP + L-Selenomethionine + tRNA(Met) <=> AMP + Diphosphate + Selenomethionyl-tRNA(Met) (R04773, EC 6.1.1.10). Catalysed by methionyl-tRNA synthetase: metG (SSARUM_001503).
* L-Selenocysteine => L-Selenocystathionine. O-Succinyl-L-homoserine + L-Selenocysteine <=> L-Selenocystathionine + Succinate (R04946, EC 2.5.1.48). Catalysed by cystathionine gamma-synthase: metB.
* Selenite => Hydrogen selenide. Hydrogen selenide + 3 NADP+ + 3 H2O <=> Selenite + 3 NADPH + 5 H+ (R03596, EC 1.8.1.9). Catalysed by thioredoxin reductase (NADPH): trxB (SSARUM_001643).
* Methylselenic acid => Methaneselenol. 2 NADPH + 2 H+ + Methylselenic acid <=> 2 NADP+ + 2 H2O + Methaneselenol (R09372, EC 1.8.1.9). Catalysed by thioredoxin reductase (NADPH): trxB.
